IMP biosynthesis via salvage pathway in Galbitalea soli

Class: Purine metabolism. Proteins placed by automatic annotation (unreviewed entries).

Sub-pathway: IMP from hypoxanthine
Step 1 of 1: hypoxanthine phosphoribosyltransferase (EC 2.4.2.8). Genes: hpt (G3T37_11565, A0A7C9PP13)
  GMP + diphosphate = guanine + 5-phospho-alpha-D-ribose 1-diphosphate [RHEA:25424]
  IMP + diphosphate = hypoxanthine + 5-phospho-alpha-D-ribose 1-diphosphate [RHEA:17973]
